Streptomycin biosynthesis in unclassified Candidatus Gastranaerophilales (metagenomic species pangenome msp_1835)
Subsystem of Gut microbiome atlas model msp_1835, a genome-scale metabolic model of unclassified Candidatus Gastranaerophilales (metagenomic species pangenome msp_1835). It holds 5 reactions.
The model file names no subsystems; reactions are grouped by the subsystem or pathway that their identifiers have in BiGG, VMH, KEGG or MetaCyc, so a group may be only a fragment of its pathway.

- ATP + D-Glucose => ADP + D-glucose-6-phosphate in the cytosol. ATP:D-glucose 6-phosphotransferase (EC 2.7.1.1, 2.7.1.2), no gene assigned.
- Glucose-1-phosphate + TTP <=> PPi + dTDPglucose in the cytosol. dTTP:alpha-D-glucose-1-phosphate thymidylyltransferase (EC 2.7.7.24, 2.7.7.33), no gene assigned.
- dTDPglucose => H2O + dTDP-4-oxo-6-deoxy-D-glucose in the cytosol. dTDPglucose 4,6-hydro-lyase (EC 4.2.1.46), no gene assigned.
- dTDP-4-oxo-6-deoxy-D-glucose <=> dTDP-4-oxo-L-rhamnose in the cytosol. dTDP-4-dehydro-6-deoxy-D-glucose 3,5-epimerase (EC 5.1.3.13), no gene assigned.
- NADPH + H+ + dTDP-4-oxo-L-rhamnose => NADP + dTDP-rhamnose in the cytosol. dTDP-6-deoxy-L-mannose:NADP+ 4-oxidoreductase (EC 1.1.1.133), no gene assigned.